Vancomycin resistance - Mycolicibacterium arabiense
KEGG pathway marz01502
Organism: Mycolicibacterium arabiense (Prokaryotes > Bacteria > Actinomycetota > Mycolicibacterium)
The steps and any description are KEGG's general ones. This genome's genes are matched to them by orthology.
Class: Human Diseases > Drug resistance: antimicrobial

[Genes]
MARA_28690: D-alanyl-D-alanine dipeptidase [K08641; EC 3.4.13.22]
MARA_52960: D-alanyl-D-alanine dipeptidase [K08641; EC 3.4.13.22]
ddl (MARA_19240): D-alanine--D-alanine ligase [K01921; EC 6.3.2.4]
MARA_24060: putative D-alanine--D-lactate ligase [K01921; EC 6.3.2.4]
alr (MARA_26790): alanine racemase [K01775; EC 5.1.1.1]
murF (MARA_05360): UDP-N-acetylmuramoyl-tripeptide--D-alanyl-D-alanine ligase [K01929; EC 6.3.2.10]
mraY (MARA_05370): phospho-N-acetylmuramoyl-pentapeptide-transferase [K01000; EC 2.7.8.13]
murG (MARA_05390): UDP-N-acetylglucosamine--N-acetylmuramyl-(pentapeptide) pyrophosphoryl-undecaprenol N-acetylglucosamine transferase [K02563; EC 2.4.1.227]
MARA_53640: hypothetical protein [K02563; EC 2.4.1.227]
